C5-Branched dibasic acid metabolism - Flavobacterium cerinum
KEGG pathway fcu00660
Organism: Flavobacterium cerinum (Prokaryotes > Bacteria > Bacteroidota > Flavobacterium)
Projected from a reference pathway through KEGG orthologs, so not all of it need apply to this organism.
Class: Metabolism > Carbohydrate metabolism

[Reactions]
  Pyruvate => (S)-2-Acetolactate. (S)-2-Acetolactate + CO2 <=> 2 Pyruvate (R00226, EC 2.2.1.6). Catalysed by acetolactate synthase I/II/III large subunit: ilvB (NOX80_15070); acetolactate synthase I/III small subunit: ilvN (NOX80_15065).
  Itaconate <=> Itaconyl-CoA. ATP + Itaconate + CoA <=> ADP + Orthophosphate + Itaconyl-CoA (R02404, EC 6.2.1.5). Catalysed by succinyl-CoA synthetase alpha subunit: sucD (NOX80_13465); succinyl-CoA synthetase beta subunit: sucC (NOX80_15415).
